A KEGG organism pathway
Organism: Pandoraea pulmonicola (Prokaryotes > Bacteria > Betaproteobacteria > Pandoraea)
Derived from the reference map by orthology, which does not show that the pathway is active here.

[Interactions and regulation (reference wiring, genes placed by orthology)]
* RO07_03575 [MMAB] activates Cob(II)alamin by binding.

[Genes]
* RO07_03575: ATP:cob(I)alamin adenosyltransferase [K00798; EC 2.5.1.17]
* RO07_10600: 5-methyltetrahydrofolate--homocysteine methyltransferase [K00548; EC 2.1.1.13]

The pathway described above: Cobalamin transport and metabolism - Pandoraea pulmonicola
KEGG pathway ppul04980
Class: Organismal Systems > Digestive system
